Secondary metabolism > terpenoids > cycloartenol biosynthesis > squalene epoxidase
Setaria italica, MapMan bin assignment (PLAZA 5.0)

Identifier: 9.1.5.2
Parent bin: Secondary metabolism > terpenoids > cycloartenol biosynthesis

Genes assigned to this bin (1):
- Seita.9G482100
